1,6-anhydro-N-acetylmuramate degradation in Nesterenkonia sandarakina

Class: Amino-sugar metabolism. Proteins placed by automatic annotation (unreviewed entries).

Member: anhydro-N-acetylmuramic acid kinase (EC 2.7.1.170). Genes: anmK (HNR11_002564, A0A7Z0EAI1)
  1,6-anhydro-N-acetyl-beta-muramate + ATP + H2O = N-acetyl-D-muramate 6-phosphate + ADP + H(+) [RHEA:24952]
